# Cytoskeleton organisation > microtubular network > Kinesin microtubule-based motor protein activities

Organism: Triticum aestivum
Source: MapMan bin assignment (PLAZA 5.0)

Cytoskeleton organisation > microtubular network > Kinesin microtubule-based motor protein activities > motor protein (Kinesin-1) (3):
- LOC123168184 (kinesin-like protein KIN-1)
- LOC123159499 (kinesin-like protein KIN-1)
- LOC123151071 (kinesin-like protein KIN-1)

Cytoskeleton organisation > microtubular network > Kinesin microtubule-based motor protein activities > motor protein (Kinesin-12) (16):
- LOC123113334 (kinesin-like protein KIN-12G)
- LOC123102150 (kinesin-like protein KIN-12C)
- LOC123045244 (kinesin-like protein KIN-12A)
- LOC123110284 (kinesin-like protein KIN-12C)
- LOC123110558 (kinesin-like protein KIN-12F)
- LOC123044045 (kinesin-like protein KIN-12E)
- LOC123051923 (kinesin-like protein KIN-12E)
- LOC123122847 (kinesin-like protein KIN-12G)
- LOC123128973 (kinesin-like protein KIN-12A)
- LOC123053078 (kinesin-like protein KIN-12A)
- LOC123102379 (kinesin-like protein KIN-12F)
- LOC123188986 (kinesin-like protein KIN-12A)
- LOC123119569 (kinesin-like protein KIN-12F)
- LOC123187802 (kinesin-like protein KIN-12E)
- LOC123119329 (kinesin-like protein KIN-12C)
- LOC123105039 (kinesin-like protein KIN-12G)

Cytoskeleton organisation > microtubular network > Kinesin microtubule-based motor protein activities > motor protein (Kinesin-13) (9):
LOC123078257, LOC123069787, LOC123070174, LOC123180553, LOC123078608, LOC123061536, LOC123191561, LOC123113162, LOC123061178

Cytoskeleton organisation > microtubular network > Kinesin microtubule-based motor protein activities > motor protein (Kinesin-14) (55):
LOC123045655, LOC123045714, LOC123046864, LOC123046928, LOC123053527, LOC123053588, LOC123054704, LOC123054760, LOC123054863, LOC123060923, LOC123061001, LOC123061939, LOC123063530, LOC123069491, LOC123069590, LOC123070634, LOC123077989, LOC123078073, LOC123079046, LOC123085640, LOC123086213, LOC123091603, LOC123092387, LOC123094082, LOC123096849,
LOC123096898, LOC123097706, LOC123102120, LOC123102616, LOC123105748, LOC123106207, LOC123110261, LOC123110800, LOC123119302, LOC123119798, LOC123127366, LOC123131916, LOC123137007, LOC123140671, LOC123141088, LOC123144453, LOC123147977, LOC123155026, LOC123162316, LOC123162690, LOC123165968, LOC123169792, LOC123181930, LOC123182670, LOC123182701,
LOC123189418, LOC123189485, LOC123190555, LOC123190601, TraesCS4A03G0454600

Cytoskeleton organisation > microtubular network > Kinesin microtubule-based motor protein activities > motor protein (Kinesin-U) (6):
- LOC123084915 (kinesin-like protein KIN-UA)
- LOC123087872 (kinesin-like protein KIN-UB)
- LOC123093181 (kinesin-like protein KIN-UA)
- LOC123098449 (kinesin-like protein KIN-UA)
- LOC123149406 (kinesin-like protein KIN-UB)
- LOC123165502 (kinesin-like protein KIN-UB)

Cytoskeleton organisation > microtubular network > Kinesin microtubule-based motor protein activities > motor protein (Kinesin-4) (6):
LOC123044527, LOC123052417, LOC123103296, LOC123111488, LOC123120708, LOC123188235

Cytoskeleton organisation > microtubular network > Kinesin microtubule-based motor protein activities > motor protein (Kinesin-5) (12):
- LOC123085483 (kinesin-like protein KIN-5B)
- LOC123092561 (kinesin-like protein KIN-5B)
- LOC123097865 (kinesin-like protein KIN-5B)
- LOC123103259 (kinesin-like protein KIN-5A)
- LOC123106880 (kinesin-like protein KIN-5A)
- LOC123111460 (kinesin-like protein KIN-5A)
- LOC123120572 (kinesin-like protein KIN-5A)
- LOC123153010 (kinesin-like protein KIN-5C)
- LOC123155942 (kinesin-like protein KIN-5C)
- LOC123166251 (kinesin-like protein KIN-5C)
- LOC123180138 (kinesin-like protein KIN-5A)
- LOC123188397 (kinesin-like protein KIN-5A)

Cytoskeleton organisation > microtubular network > Kinesin microtubule-based motor protein activities > motor protein (Kinesin-6) (2):
- LOC123070369 (kinesin-like protein KIN-6)
- LOC123131565 (kinesin-like protein KIN-6)

Cytoskeleton organisation > microtubular network > Kinesin microtubule-based motor protein activities > motor protein (Kinesin-7) (34):
LOC123045499, LOC123046155, LOC123048501, LOC123053253, LOC123053347, LOC123054040, LOC123097347, LOC123103858, LOC123104510, LOC123112087, LOC123113379, LOC123121617, LOC123122273, LOC123122896, LOC123124955, LOC123127860, LOC123132132, LOC123136160, LOC123137784, LOC123138465, LOC123143672, LOC123144956, LOC123145717, LOC123150906, LOC123152423,
LOC123156215, LOC123159409, LOC123164586, LOC123165378, LOC123181294, LOC123189247, LOC123189928, TraesCS5A03G0944900, TraesCS5B03G0804300

Cytoskeleton organisation > microtubular network > Kinesin microtubule-based motor protein activities > motor protein (Kinesin-8) (6):
- LOC123122985 (kinesin-like protein KIN-8B)
- LOC123113463 (kinesin-like protein KIN-8B)
- LOC123061414 (kinesin-like protein KIN-8A)
- LOC123105178 (kinesin-like protein KIN-8B)
- LOC123078526 (kinesin-like protein KIN-8A)
- LOC123070071 (kinesin-like protein KIN-8A)

Cytoskeleton organisation > microtubular network > Kinesin microtubule-based motor protein activities > motor protein (Kinesin-10) (8):
- LOC123059012 (kinesin-like protein KIN-10C)
- LOC123128909 (kinesin-like protein KIN-10A)
- LOC123135942 (kinesin-like protein KIN-10C)
- LOC123139498 (kinesin-like protein KIN-10A)
- LOC123139748 (uncharacterized LOC123139748)
- LOC123142122 (kinesin-like protein KIN-10A)
- LOC123146065 (kinesin-like protein KIN-10A)
- LOC123182259 (kinesin-like protein KIN-10C)

Identifier: 20.1.3
Parent bin: Cytoskeleton organisation > microtubular network
Child terms with annotated genes: Cytoskeleton organisation > microtubular network > Kinesin microtubule-based motor protein activities > motor protein (Kinesin-1) (3); Cytoskeleton organisation > microtubular network > Kinesin microtubule-based motor protein activities > motor protein (Kinesin-12) (16); Cytoskeleton organisation > microtubular network > Kinesin microtubule-based motor protein activities > motor protein (Kinesin-13) (9); Cytoskeleton organisation > microtubular network > Kinesin microtubule-based motor protein activities > motor protein (Kinesin-14) (55); Cytoskeleton organisation > microtubular network > Kinesin microtubule-based motor protein activities > motor protein (Kinesin-U) (6); Cytoskeleton organisation > microtubular network > Kinesin microtubule-based motor protein activities > motor protein (Kinesin-4) (6); Cytoskeleton organisation > microtubular network > Kinesin microtubule-based motor protein activities > motor protein (Kinesin-5) (12); Cytoskeleton organisation > microtubular network > Kinesin microtubule-based motor protein activities > motor protein (Kinesin-6) (2); Cytoskeleton organisation > microtubular network > Kinesin microtubule-based motor protein activities > motor protein (Kinesin-7) (34); Cytoskeleton organisation > microtubular network > Kinesin microtubule-based motor protein activities > motor protein (Kinesin-8) (6); Cytoskeleton organisation > microtubular network > Kinesin microtubule-based motor protein activities > motor protein (Kinesin-10) (8)
